Glutathione metabolism in Pacificispira spongiicola

Class: Sulfur metabolism. Proteins placed by automatic annotation (unreviewed entries).

Member: glutathione gamma-glutamate hydrolase (EC 3.4.19.13); gamma-glutamyltransferase (EC 2.3.2.2). Genes: ggt (HH303_05880, A0A7Y0E016), ggt (HH303_17045, A0A7Y0E4C6)
  glutathione + H2O = L-cysteinylglycine + L-glutamate [RHEA:28807]
  an N-terminal (5-L-glutamyl)-[peptide] + an alpha-amino acid = 5-L-glutamyl amino acid + an N-terminal L-alpha-aminoacyl-[peptide] [RHEA:23904]
  an S-substituted glutathione + H2O = an S-substituted L-cysteinylglycine + L-glutamate [RHEA:59468]
